A KEGG organism pathway
Organism: Micromonas commoda (Eukaryotes > Plants > Green algae > Mamiellophyceae)
The steps and any description are KEGG's general ones. This genome's genes are matched to them by orthology.

Genes
MICPUN_60632: ubiquitin [K08770]
MICPUN_82590: predicted protein [K02927]
MICPUN_64440: predicted protein [K02977]
MICPUN_90428: predicted protein [K02977]
MICPUN_107000: predicted protein [K03178; EC 6.2.1.45]
MICPUN_99249: predicted protein [K10684; EC 6.2.1.45]
MICPUN_63834: SUMO1 activating enzyme subunit 2 [K10685; EC 6.2.1.45]
MICPUN_52640: predicted protein [K10686; EC 6.2.1.64]
MICPUN_92203: histone ubiquitination protein [K10573; EC 2.3.2.23]
MICPUN_93513: predicted protein [K10573; EC 2.3.2.23]
MICPUN_90093: predicted protein [K06688; EC 2.3.2.23]
MICPUN_109415: predicted protein [K06689; EC 2.3.2.23]
MICPUN_81538: predicted protein [K20217; EC 2.3.2.23]
MICPUN_86515: predicted protein [K10575; EC 2.3.2.23]
MICPUN_63982: predicted protein [K10577]
MICPUN_93648: predicted protein [K10577]
MICPUN_97341: predicted protein [K10577]
MICPUN_71095: predicted protein [K10578; EC 2.3.2.23]
MICPUN_92347: predicted protein [K04554; EC 2.3.2.23]
MICPUN_108256: predicted protein [K04649; EC 2.3.2.23]
MICPUN_97701: predicted protein [K10579; EC 2.3.2.34]
MICPUN_106902: predicted protein [K10580; EC 2.3.2.23]
MICPUN_55138: ubiquitin carrier protein [K10583; EC 2.3.2.23]
UPL (MICPUN_62795): ubiquitin-protein ligase [K10588; EC 2.3.2.26]
MICPUN_83330: predicted protein [K10590; EC 2.3.2.26]
MICPUN_59359: predicted protein [K10592; EC 2.3.2.26]
MICPUN_60437: E3 ubiquitin-protein ligase [K10615; EC 2.3.2.26]
MICPUN_59715: predicted protein [K09561; EC 2.3.2.27]
MICPUN_85809: predicted protein [K09561; EC 2.3.2.27]
MICPUN_66893: predicted protein [K10598; EC 5.2.1.8]
MICPUN_56935: predicted protein [K10599; EC 2.3.2.27]
COP1 (MICPUN_55511): E3 ubiquitin-protein ligase COP1 [K10143; EC 2.3.2.27]
MICPUN_68019: predicted protein [K10601; EC 2.3.2.27]
RBX1 (MICPUN_113936): E3 ubiquitin ligase Rbx1 [K03868; EC 2.3.2.32]
MICPUN_106836: predicted protein [K03347]
MICPUN_95085: predicted protein [K03094]
MICPUN_79954: predicted protein [K10260]
MICPUN_60172: predicted protein [K03872]
MICPUN_56365: predicted protein [K03869]
MICPUN_84769: predicted protein [K10609]
MICPUN_97627: predicted protein [K10610]
MICPUN_68188: predicted protein [K10570]
APC11 (MICPUN_86792): predicted protein [K03358]
APC2 (MICPUN_96683): predicted protein [K03349]
CDC20 (MICPUN_97422): anaphase promoting complex protein [K03363]
CDH1-CCS52 (MICPUN_83216): predicted protein [K03364]
MICPUN_85693: predicted protein [K03348]
APC3 (MICPUN_56651): anaphase promoting complex 3 [K03350]
MICPUN_58493: predicted protein [K03351]
APC5 (MICPUN_98655): predicted protein [K03352]
MICPUN_51833: predicted protein [K03353]
APC8 (MICPUN_78382): predicted protein [K03355]
APC10 (MICPUN_59781): predicted protein [K03357]
MICPUN_109197: predicted protein [K12456]

Name of this pathway: Ubiquitin mediated proteolysis - Micromonas commoda
KEGG pathway mis04120
Class: Genetic Information Processing > Folding, sorting and degradation
